Glycerol degradation via glycerol kinase pathway in Algoriphagus boseongensis

Class: Polyol metabolism. Proteins placed by automatic annotation (unreviewed entries).

Sub-pathway: sn-glycerol 3-phosphate from glycerol
Step 1 of 1: glycerol kinase (EC 2.7.1.30). Genes: glpK (DFQ04_3422, A0A4R6T1P8)
  glycerol + ATP = sn-glycerol 3-phosphate + ADP + H(+) [RHEA:21644]
